A KEGG organism pathway
Organism: Erwinia sorbitola (Prokaryotes > Bacteria > Enterobacteria > Erwinia)
Projected from a reference pathway through KEGG orthologs, so not all of it need apply to this organism.

## Genes
* wecA (GN242_07180): UDP-N-acetylglucosamine--undecaprenyl-phosphate N-acetylglucosaminephosphotransferase [K02851; EC 2.7.8.33, 2.7.8.35]
* wecA (GN242_20195): UDP-N-acetylglucosamine--undecaprenyl-phosphate N-acetylglucosaminephosphotransferase [K02851; EC 2.7.8.33, 2.7.8.35]

Name of this pathway: O-Antigen repeat unit biosynthesis - Erwinia sorbitola
KEGG pathway erwi00542
Class: Metabolism > Glycan biosynthesis and metabolism

O-antigen is a repetitive glycan polymer synthesized as the most variable part in the lipopolysaccharide (LPS) biosynthesis (map00541). Structural diversity of O-antigen repeat units results from genetic diversity as summarized here for completely sequenced Escherichia coli genomes, many of which are for pathogenic strains.
